Organism: Aurantiacibacter atlanticus. Proteins placed by automatic annotation (unreviewed entries).

Sub-pathway: 7,8-dihydroneopterin triphosphate from GTP
Step 1 of 1: GTP cyclohydrolase I (EC 3.5.4.16). Genes: folE (CP97_09115, A0A0H4VYB8)
  GTP + H2O = 7,8-dihydroneopterin 3'-triphosphate + formate + H(+) [RHEA:17473]

Pathway: 7,8-dihydroneopterin triphosphate biosynthesis (cofactor biosynthesis) in Aurantiacibacter atlanticus.
